Organism: Drosophila mauritiana. Proteins placed by automatic annotation (unreviewed entries).

Other members. Genes: CG13732 (Q009A4), LOC117135659 (A0A6P8J885), LOC117139753 (A0A6P8JQ24), LOC117140590 (A0A6P8JTQ0), LOC117147602 (A0A6P8KN56), LOC117148390 (A0A6P8KRK6)

Pathway: protein sumoylation (protein modification) in Drosophila mauritiana.
